Complex: Predicted complex ANKRD39-BTBD1-BTBD2-COPS9 and others
Organism: Homo sapiens
Complex Portal accession: CPX-22210

Components:
1. GPS1 (COP9 signalosome complex subunit 1, UniProt Q13098)
2. ERCC8 (DNA excision repair protein ERCC-8, UniProt Q13216)
3. ANKRD39 (Ankyrin repeat domain-containing protein 39, UniProt Q53RE8)
4. DCAF6 (DDB1- and CUL4-associated factor 6, UniProt Q58WW2)
5. DCAF11 (DDB1- and CUL4-associated factor 11, UniProt Q8TEB1)
6. DCAF4 (DDB1- and CUL4-associated factor 4, UniProt Q8WV16)
7. COPS9 (COP9 signalosome complex subunit 9, UniProt Q8WXC6)
8. FEM1C (Protein fem-1 homolog C, UniProt Q96JP0)
9. LRR1 (Leucine-rich repeat protein 1, UniProt Q96L50)
10. BTBD2 (BTB/POZ domain-containing protein 2, UniProt Q9BX70)
11. BTBD1 (BTB/POZ domain-containing protein 1, UniProt Q9H0C5)
12. DCAF16 (DDB1- and CUL4-associated factor 16, UniProt Q9NXF7)
13. FEM1B (Protein fem-1 homolog B, UniProt Q9UK73)

hu.MAP: huMAP3_03628.1
Evidence: machine learning method evidence used in automatic assertion (ECO:0008004)